Organism: Chenopodium quinoa. Proteins placed by automatic annotation (unreviewed entries).

Sub-pathway: L-homocysteine from S-adenosyl-L-homocysteine
Step 1 of 1: adenosylhomocysteinase (EC 3.13.2.1). Genes: LOC110711619 (A0A803LTL0), LOC110714762 (A0A803LZG4)
  S-adenosyl-L-homocysteine + H2O = L-homocysteine + adenosine [RHEA:21708]

Pathway: L-homocysteine biosynthesis (amino-acid biosynthesis) in Chenopodium quinoa.
